Protein modification > methylation > type-I arginine N-methyltransferase (PRMT10)
Avicennia marina, MapMan bin assignment (PLAZA 5.0)

Identifier: 18.10.2
Parent bin: Protein modification > methylation

Genes assigned to this bin (1):
- MSTRG.10684
